A KEGG organism pathway
Organism: Sphingomonas sediminicola (Prokaryotes > Bacteria > Alphaproteobacteria > Sphingomonas)
The steps and any description are KEGG's general ones. This genome's genes are matched to them by orthology.

[Reaction sequence 1]
1. Pyruvate + Thiamin diphosphate => 2-(alpha-Hydroxyethyl)thiamine diphosphate. Pyruvate + Thiamin diphosphate <=> 2-(alpha-Hydroxyethyl)thiamine diphosphate + CO2 (R00014, EC 1.2.4.1). Catalysed by pyruvate dehydrogenase E1 component subunit alpha: pdhA (H9L14_06580); pyruvate dehydrogenase E1 component subunit beta: H9L14_06575.
2. 2-(alpha-Hydroxyethyl)thiamine diphosphate + Enzyme N6-(lipoyl)lysine <=> [Dihydrolipoyllysine-residue acetyltransferase] S-acetyldihydrolipoyllysine + Thiamin diphosphate (R03270, EC 1.2.4.1). Catalysed by pyruvate dehydrogenase E1 component subunit alpha: pdhA; pyruvate dehydrogenase E1 component subunit beta: H9L14_06575.
3. [Dihydrolipoyllysine-residue acetyltransferase] S-acetyldihydrolipoyllysine <=> Acetyl-CoA + Enzyme N6-(dihydrolipoyl)lysine. Acetyl-CoA + Enzyme N6-(dihydrolipoyl)lysine <=> CoA + [Dihydrolipoyllysine-residue acetyltransferase] S-acetyldihydrolipoyllysine (R02569, EC 2.3.1.12). Catalysed by pyruvate dehydrogenase E2 component (dihydrolipoyllysine-residue acetyltransferase): H9L14_10010.
Alternative to steps 1-3: Pyruvate => Acetyl-CoA. Pyruvate + CoA + NAD+ <=> Acetyl-CoA + CO2 + NADH + H+ (R00209, EC 1.2.1.104). Catalysed by pyruvate dehydrogenase E1 component subunit alpha: pdhA; pyruvate dehydrogenase E1 component subunit beta: H9L14_06575; dihydrolipoyl dehydrogenase: lpdA (H9L14_10000), lpdA (H9L14_10080); pyruvate dehydrogenase E2 component (dihydrolipoyllysine-residue acetyltransferase): H9L14_10010. Alternatively: 2 Reduced ferredoxin + Acetyl-CoA + CO2 + 2 H+ <=> 2 Oxidized ferredoxin + Pyruvate + CoA (R01196, EC 1.2.7.11). Catalysed by 2-oxoglutarate/2-oxoacid ferredoxin oxidoreductase subunit beta: H9L14_03740.
4. Enzyme N6-(dihydrolipoyl)lysine <=> Enzyme N6-(lipoyl)lysine. Enzyme N6-(dihydrolipoyl)lysine + NAD+ <=> Enzyme N6-(lipoyl)lysine + NADH + H+ (R07618, EC 1.8.1.4). Catalysed by dihydrolipoyl dehydrogenase: lpdA.

[Further reactions]
(S)-Malate <=> Pyruvate + CO2. (S)-Malate + NADP+ <=> Pyruvate + CO2 + NADPH + H+ (R00216, EC 1.1.1.40). Catalysed by malate dehydrogenase (oxaloacetate-decarboxylating)(NADP+): H9L14_12300.
Oxaloacetate <=> (S)-Malate. (S)-Malate + NAD+ <=> Oxaloacetate + NADH + H+ (R00342, EC 1.1.1.37). Catalysed by malate dehydrogenase: mdh (H9L14_10105).
Pyruvate <=> Phosphoenolpyruvate. ATP + Pyruvate + H2O <=> AMP + Phosphoenolpyruvate + Orthophosphate (R00199, EC 2.7.9.2). Catalysed by pyruvate, water dikinase: ppsA (H9L14_02235).
Acetyl phosphate => Acetate. Acetyl phosphate + H2O <=> Acetate + Orthophosphate (R00317, EC 3.6.1.7). Catalysed by acylphosphatase: H9L14_01770.
Acetate <=> Acetyl adenylate. ATP + Acetate <=> Diphosphate + Acetyl adenylate (R00316, EC 6.2.1.1). Catalysed by acetyl-CoA synthetase: acs (H9L14_02040).
Acetyl adenylate <=> Acetyl-CoA. Acetyl adenylate + CoA <=> AMP + Acetyl-CoA (R00236, EC 6.2.1.1). Catalysed by acetyl-CoA synthetase: acs.
Acetyl-CoA => Acetoacetyl-CoA. 2 Acetyl-CoA <=> CoA + Acetoacetyl-CoA (R00238, EC 2.3.1.9). Catalysed by acetyl-CoA C-acetyltransferase: H9L14_09020.
Acetyl-CoA => Malonyl-CoA. ATP + Acetyl-CoA + HCO3- <=> ADP + Orthophosphate + Malonyl-CoA (R00742, EC 6.4.1.2). Catalysed by acetyl-CoA carboxylase carboxyl transferase subunit alpha: H9L14_03860; acetyl-CoA carboxylase carboxyl transferase subunit beta: H9L14_09460; acetyl-CoA carboxylase biotin carboxyl carrier protein: accB (H9L14_03135).
Oxaloacetate <=> Phosphoenolpyruvate. ATP + Oxaloacetate <=> ADP + Phosphoenolpyruvate + CO2 (R00341, EC 4.1.1.49). Catalysed by phosphoenolpyruvate carboxykinase (ATP): H9L14_05475.
(S)-Lactate => Pyruvate. (S)-Lactate + 2 Ferricytochrome c <=> Pyruvate + 2 Ferrocytochrome c + 2 H+ (R00196, EC 1.1.2.3). Catalysed by L-lactate dehydrogenase (cytochrome): lldD (H9L14_11875).
Ethanol <=> Acetaldehyde. Ethanol + NAD+ <=> Acetaldehyde + NADH + H+ (R00754, EC 1.1.1.1). Catalysed by S-(hydroxymethyl)glutathione dehydrogenase / alcohol dehydrogenase: H9L14_01485; alcohol dehydrogenase, propanol-preferring: H9L14_03315.
(R)-S-Lactoylglutathione => (R)-Lactate. (R)-S-Lactoylglutathione + H2O <=> Glutathione + (R)-Lactate (R01736, EC 3.1.2.6). Catalysed by hydroxyacylglutathione hydrolase: gloB (H9L14_12410), H9L14_00400.
(R)-S-Lactoylglutathione <=> Methylglyoxal. (R)-S-Lactoylglutathione <=> Glutathione + Methylglyoxal (R02530, EC 4.4.1.5). Catalysed by lactoylglutathione lyase: H9L14_12405.

Name of this pathway: Pyruvate metabolism - Sphingomonas sediminicola
KEGG pathway ssed00620
Class: Metabolism > Carbohydrate metabolism

[Modules complete in this genome]
Pyruvate oxidation, pyruvate => acetyl-CoA (M00307)
